Organism: Glycine max
Source: MapMan bin assignment (MapMan store resource 533)

Genes assigned to this bin (8):
LOC100784557, LOC100818326, LOC100791226, LOC100781668, LOC100781743, LOC100817549, LOC100800039, LOC100795756

MapMan bin: Vesicle trafficking > exocytic trafficking > cross-kingdom extracellular vesicle trafficking > sRNA cargo-loading helicase (RH11/37)
Identifier: 22.4.4.2
Parent bin: Vesicle trafficking > exocytic trafficking > cross-kingdom extracellular vesicle trafficking
